Vesicle trafficking > endocytic trafficking > ESCRT-mediated sorting > VPS4-VTA1 ESCRT-disassembly complex
Zea mays, MapMan bin assignment (PLAZA 5.0)

Identifier: 22.4.1.4
Parent bin: Vesicle trafficking > endocytic trafficking > ESCRT-mediated sorting
Child terms with annotated genes: Vesicle trafficking > endocytic trafficking > ESCRT-mediated sorting > VPS4-VTA1 ESCRT-disassembly complex > ATPase component VPS4/SKD1 (2); Vesicle trafficking > endocytic trafficking > ESCRT-mediated sorting > VPS4-VTA1 ESCRT-disassembly complex > regulatory component VTA1 (2)

Vesicle trafficking > endocytic trafficking > ESCRT-mediated sorting > VPS4-VTA1 ESCRT-disassembly complex > ATPase component VPS4/SKD1 (2):
LOC100283774, LOC103634814

Vesicle trafficking > endocytic trafficking > ESCRT-mediated sorting > VPS4-VTA1 ESCRT-disassembly complex > regulatory component VTA1 (2):
- LOC100276474 (uncharacterized LOC100276474)
- LOC103638323 (protein HOMOLOG OF MAMMALIAN LYST-INTERACTING PROTEIN 5)
